Organism: Colletotrichum sidae. Proteins placed by automatic annotation (unreviewed entries).

Sub-pathway: L-glutamate from 2-oxoglutarate and L-glutamine (NAD(+) route)
Step 1 of 1: glutamate synthase (NADH) (EC 1.4.1.14). Genes: C8034_v012218 (A0A4R8THZ3)
  2 L-glutamate + NAD(+) = L-glutamine + 2-oxoglutarate + NADH + H(+) [RHEA:13753]

Pathway: L-glutamate biosynthesis via GLT pathway (amino-acid biosynthesis) in Colletotrichum sidae.
